EMBL GEMs Bartonella alsatica IBS 382: genome-scale metabolic model of Bartonella alsatica IBS 382
Built automatically with CarveMe from the RefSeq genome (Machado et al. 2018, PMID 30192979).

The model has 948 reactions, 761 metabolites and 323 genes. Metabolites by compartment: cytosol 520, periplasm 137, extracellular space 104.
The model file names no subsystems; reactions are grouped by the subsystem or pathway that their identifiers have in BiGG, VMH, KEGG or MetaCyc, so a group may be only a fragment of its pathway.

Subsystems (reactions, genes):
- Glycerophospholipid metabolism: 106, 10
- Exchange and demand reactions: 103, 0
- Cell Envelope Biosynthesis: 92, 26
- Cofactor and Prosthetic Group Biosynthesis: 85, 57
- Transport, Inner Membrane: 77, 23
- Transport, Outer Membrane Porin: 55, 1
- Transport: 43, 32
- Nucleotide Salvage Pathway: 43, 22
- Purine and Pyrimidine Biosynthesis: 24, 22
- Alternate Carbon Metabolism: 21, 14
- Transport, extracellular: 19, 11
- Inorganic Ion Transport and Metabolism: 19, 13
- Arginine and proline metabolism: 15, 12
- Membrane Lipid Metabolism: 15, 14
- Glycolysis / Gluconeogenesis: 14, 11
- Threonine and Lysine Metabolism: 13, 12
- Tyrosine, Tryptophan, and Phenylalanine Metabolism: 13, 11
- Folate Metabolism: 11, 5
- Pentose phosphate pathway: 11, 7
- Lipopolysaccharide Biosynthesis / Recycling: 11, 9
- Valine, leucine, and isoleucine metabolism: 10, 5
- Citric Acid Cycle: 10, 9
- Transport, Outer Membrane: 9, 5
- Cysteine Metabolism: 7, 7
- Murein Recycling: 6, 4
- Oxidative Phosphorylation: 6, 5
- Murein Biosynthesis: 6, 4
- Fatty Acid Metabolism: 5, 0
- Glycine and Serine Metabolism: 5, 3
- Nitrogen metabolism: 5, 2
- Vitamins and Cofactor Biosynthesis: 5, 3
- Methionine Metabolism: 4, 2
- Alanine and Aspartate Metabolism: 4, 3
- Amino Acid Metabolism: 4, 3
- Glutamate metabolism: 4, 4
- Reactions with no subsystem: 4, 4
- Lysine biosynthesis: 3, 2
- Nucleotide Metabolism: 3, 3
- Nucleotides: 3, 1
- Central Metabolism: 3, 3
- Histidine metabolism: 3, 2
- Glycine, serine, alanine, and threonine metabolism: 3, 2
- Pyruvate metabolism: 2, 1
- TCA cycle: 2, 2
- Aromatic Compound degradation: 2, 0
- Riboflavin metabolism: 2, 2
- Fructose and mannose metabolism: 2, 1
- Energy Metabolism: 2, 0
- Methylglyoxal Metabolism: 2, 2
- Amino acids and related molecules: 2, 0
- Anaplerotic Reactions: 2, 3
- Biomass and maintenance functions: 2, 2
- Coenzymes and prosthetic groups: 1, 1
- Ubiquinone Biosynthesis: 1, 0
- Pyrimidine metabolism: 1, 1
- Purine metabolism: 1, 0
- Phosphate and sulfur: 1, 0
- Membrane bioenergetics: 1, 1
- Galactose metabolism: 1, 0
- Glycine, serine and threonine metabolism: 1, 1
- One carbon pool by folate: 1, 1
- Calvin cycle/Pentose phosphate pathway: 1, 0
- Glutathione metabolism: 1, 0
- Butanoate metabolism: 1, 1
- Putative Transporters: 1, 1
- Carbohydrates and related molecules: 1, 0
- Channel-type facilitator: 1, 4
- Polyprenyl Metabolism: 1, 1
- Terpenoid backbone biosynthesis: 1, 1
- Inositol phosphate metabolism: 1, 0
- Inositol Metabolism: 1, 0
- NAD Metabolism: 1, 1
- Nicotinate and nicotinamide metabolism: 1, 1
- Respiration: 1, 1
- Nucleotides and nucleic acids: 1, 3
- Secondary transporters: 1, 0
- Cofactor and Prosthetic Group Metabolism: 1, 2
- ATP-driven transport: 1, 5

Biomass reaction Biomass reaction: 0.000215957 10-Formyltetrahydrofolate + 0.497466 L-Alanine + 0.000215957 S-Adenosyl-L-methionine + 0.286451 L-Arginine + 0.233442 L-Asparagine + 0.233442 L-Aspartate + 52.4155 ATP + 0.00504062 Calcium + 0.00504062 Chloride + 0.000557809 Coenzyme A + 9.68419e-05 Co2+ + 0.129292 CTP + 0.000686609 Cu2+ + 0.0886878 L-Cysteine + 0.0253397 DATP + 0.0261638 DCTP + 0.0261638 DGTP + 0.0253397 DTTP + 0.000215957 Flavin adenine dinucleotide oxidized + 0.00650293 Fe2+ + 0.00756142 Fe3+ + 0.254849 L-Glutamine + 0.254849 L-Glutamate + 0.59329 Glycine + 0.208303 GTP + 47.0666 H2O + 0.0917461 L-Histidine + 0.281354 L-Isoleucine + 0.189029 Potassium + 0.436303 L-Leucine + 0.332324 L-Lysine + 0.148832 L-Methionine + 0.00840103 Magnesium + 0.000215957 5,10-Methylenetetrahydrofolate + 0.000669178 Mn2+ + 9.68419e-05 Menaquinol 8 + 0.00177318 Nicotinamide adenine dinucleotide + 0.000432883 Nicotinamide adenine dinucleotide phosphate + 0.179414 L-Phenylalanine + 0.214074 L-Proline + 0.000215957 Pyridoxal 5'-phosphate + 0.000215957 Riboflavin + 0.208977 L-Serine + 0.004201 Sulfate + 0.000215957 5,6,7,8-Tetrahydrofolate + 0.000215957 Thiamine diphosphate + 0.245675 L-Threonine + 0.0550478 L-Tryptophan + 0.133541 L-Tyrosine + 0.0968419 Undecaprenyl-diphospho-N-acetylmuramoyl-(N-acetylglucosamine)-L-ala-D-glu-meso-2,6-diaminopimeloyl-D-ala-D-ala + 0.139553 UTP + 0.409798 L-Valine + 0.000330231 Zinc => 52.2462 ADP + 52.2462 H+ + 52.242 Phosphate + 0.749462 Diphosphate